XMP biosynthesis via de novo pathway in Anoxybacillus pushchinoensis

Class: Purine metabolism. Proteins placed by automatic annotation (unreviewed entries).

Sub-pathway: XMP from IMP
Step 1 of 1: IMP dehydrogenase (EC 1.1.1.205). Genes: guaB (SAMN05216169_105517, A0A1I0TXQ2)
  IMP + NAD(+) + H2O = XMP + NADH + H(+) [RHEA:11708]
